Bordetella pertussis 137
========================

Carbohydrate-active enzymes of this genome, by CAZy family (locus or protein name [GenBank protein]).
Taxonomy ID: 1403053
Lineage: cellular organisms; Bacteria; Pseudomonadati; Pseudomonadota; Betaproteobacteria; Burkholderiales; Alcaligenaceae; Bordetella; Bordetella pertussis
Glycoside Hydrolases (GH) in 19 proteins; GlycosylTransferases (GT) in 31 proteins; Carbohydrate Esterases (CE) in 2 proteins; Carbohydrate-Binding Modules (CBM) in 7 proteins

GH3
  Q425_29700 (NagZ) [AJB27510.1]
GH13
  Q425_27940 [AJB27357.1]
  Q425_27990 [AJB27361.1]
GH23
  Q425_9930 [AJB25765.1]
  Q425_30400 [AJB27568.1]
GH23+CBM50+CBM50
  Q425_31930 [AJB27699.1]
GH24
  Q425_4810 [AJB25309.1]
GH31
  Q425_25630 [AJB27148.1]
GH73
  Q425_12460 (FlgJ) [AJB25987.1]
GH102
  Q425_32460 [AJB27745.1]
GH103
  Q425_8960 (MltB) [AJB25685.1]
  Q425_19230 [AJB26579.1]
GHnc
  Q425_15710 [AJB26278.1]
  Q425_4350 [AJB25272.1]
  Q425_17040 [AJB26398.1]
GT2
  Q425_14870 (HmsR) [AJB26207.1]
  Q425_22990 [AJB26919.1]
  Q425_32170 [AJB27719.1]
  Q425_34150 [AJB27889.1]
GT4
  Q425_1660 [AJB25037.1]
  Q425_1990 (BplH) [AJB25069.1]
  Q425_2020 (BplE) [AJB25072.1]
  Q425_22970 [AJB26917.1]
  Q425_23000 [AJB26920.1]
  Q425_23030 [AJB26923.1]
  Q425_30500 [AJB27578.1]
  Q425_31210 [AJB27643.1]
  Q425_31220 [AJB27644.1]
  Q425_31230 [AJB27645.1]
  Q425_37760 [AJB28219.1]
  Q425_18020 (WbpT) [AJB26477.1]
  Q425_31250 [AJB27647.1]
GT9
  Q425_2070 (RfaC) [AJB25077.1]
  Q425_23060 (WaaF) [AJB26926.1]
GT19
  Q425_12980 (LpxB) [AJB26034.1]
GT28
  Q425_23320 (MurG) [AJB26946.1]
GT30
  Q425_2080 (KdtA) [AJB25078.1]
GT51
  Q425_26220 (PbP) [AJB27203.1]
  Q425_37940 [AJB28235.1]
  Q425_35110 (MtgA) [AJB27979.1]
GT104
  Q425_15670 [AJB26274.1]
GT107+GT107
  Q425_18070 (WcbA) [AJB26482.1]
GT119
  Q425_23310 (FtsW) [AJB26945.1]
  Q425_34580 (MrdB) [AJB27929.1]
GT121
  Q425_21380 [AJB26773.1]
GTnc
  Q425_21370 [AJB26772.1]
CE4+GH153
  Q425_14880 (HmsF) [AJB26208.1]
CE11
  Q425_23380 (LpxC) [AJB26952.1]
CBM48+GH13
  Q425_27960 [AJB27358.1]
  Q425_27970 (GlgX) [AJB27359.1]
  Q425_27980 (GlgB) [AJB27360.1]
CBM50
  Q425_18980 [AJB26556.1]
  Q425_24390 [AJB27046.1]
  Q425_37590 [AJB28204.1]